A KEGG organism pathway
Organism: Kordia sp. SMS9 (Prokaryotes > Bacteria > Bacteroidota > Kordia)
Derived from the reference map by orthology, which does not show that the pathway is active here.

## Reactions
* Daidzin => Daidzein. Daidzin + H2O <=> Daidzein + beta-D-Glucose (R13051, EC 3.2.1.21). Catalysed by beta-glucosidase: KORDIASMS9_04694, KORDIASMS9_04700.
* Genistin => Genistein. Genistin + H2O <=> Genistein + beta-D-Glucose (R13052, EC 3.2.1.21). Catalysed by beta-glucosidase: KORDIASMS9_04694, KORDIASMS9_04700.
* Isoquercitrin => Quercetin. Isoquercitrin + H2O <=> Quercetin + beta-D-Glucose (R13065, EC 3.2.1.21). Catalysed by beta-glucosidase: KORDIASMS9_04694, KORDIASMS9_04700.
* Naringenin 7-O-beta-D-glucoside => Naringenin. Naringenin 7-O-beta-D-glucoside + H2O <=> Naringenin + beta-D-Glucose (R13081, EC 3.2.1.21). Catalysed by beta-glucosidase: KORDIASMS9_04694, KORDIASMS9_04700.

The pathway described above: Degradation of flavonoids - Kordia sp. SMS9
KEGG pathway kos00946
Class: Metabolism > Biosynthesis of other secondary metabolites
